AGORA2 Neisseria elongata subsp glycolytica ATCC 29315: Citric acid cycle
Organism: Neisseria elongata subsp glycolytica ATCC 29315
19 reactions and 25 genes.
Reactions are grouped by the subsystem they have in other AGORA2 strains.

reaction | equation | compartment | EC | gene rule | PMID
ACONTa: aconitase (half-reaction A, Citrate hydro-lyase) | Citrate ⇌ cis-Aconitate + H2O | cytoplasm | 4.2.1.3 | g.2182.peg.1112 | -
ACONTb: aconitase (half-reaction B, Isocitrate hydro-lyase) | cis-Aconitate + H2O ⇌ Isocitrate | cytoplasm | 4.2.1.3 | g.2182.peg.1112 | -
ICDHy: Isocitrate Dehydrogenase (NADP) | Isocitrate + NADP+ → 2-Oxoglutarate + CO2 + NADPH | cytoplasm | 1.1.1.42 | 546263.3.1267_7.peg or 546263.3.1268_7.peg | -
r0163c: 2-oxoglutarate dehydrogenase | 2-Oxoglutarate + H+ + Thiamine diphosphate → 3-Carboxy-1-hydroxypropyl-ThPP + CO2 | cytoplasm | 1.2.4.2 | 546263.3.2601_11.peg or 546263.3.2602_12.peg or 546263.3.2604_13.peg or 546263.3.2605_13.peg | -
3CARLPDH: 3-Carboxy-1-hydroxypropyl-ThPP:lipoamide | 3-Carboxy-1-hydroxypropyl-ThPP + lipoamide ⇌ S-Succinyldihydrolipoamide + Thiamine diphosphate | cytoplasm | 1.2.4.2 | 546263.3.2601_11.peg or 546263.3.2602_12.peg or 546263.3.2604_13.peg or 546263.3.2605_13.peg | -
ICL: Isocitrate lyase | Isocitrate → glyoxylate + Succinate | cytoplasm | 4.1.3.1 | 546263.3.352_41.peg or 546263.3.353_41.peg | -
SUCD1i: succinate dehydrogenase | FAD + Succinate → FADH2 + Fumarate | cytoplasm | - | g.2182.peg.1449 or g.2182.peg.1768 or (g.2182.peg.1740 and unknown gene and g.2182.peg.1624) | -
FRD2: fumarate reductase | Fumarate + Menaquinol 8 → Menaquinone 8 + Succinate | cytoplasm | 1.3.99.1 | 546263.3.2597_22.peg or 546263.3.2598_23.peg | -
SUCDimq: succinate dehydrogenase (irreversible) (menaquinone8) | Menaquinone 8 + Succinate → Fumarate + Menaquinol 8 | cytoplasm | - | 546263.3.2595_29.peg or 546263.3.2596_33.peg | -
FRD3: fumarate reductase | 2-Demethylmenaquinol 8 + Fumarate → 2-Demethylmenaquinone 8 + Succinate | cytoplasm | 1.3.99.1 | 546263.3.2597_22.peg or 546263.3.2598_23.peg | -
SUCDi: succinate dehydrogenase (irreversible) | Ubiquinone-8 + Succinate → Fumarate + Ubiquinol-8 | cytoplasm | 1.3.5.2 | 546263.3.2595_29.peg or 546263.3.2596_33.peg | -
FRD7: fumarate reductase | Fumarate + Ubiquinol-8 → Ubiquinone-8 + Succinate | cytoplasm | 1.3.99.1 | - | -
FUM: Fumarase | Fumarate + H2O ⇌ L-malate | cytoplasm | 4.2.1.2 | 546263.3.1833_36.peg or 546263.3.1834_36.peg or 546263.3.2683_34.peg | -
MDH: Malate Dehydrogenase | L-malate + NAD+ ⇌ H+ + NADH + Oxaloacetate | cytoplasm | 1.1.1.299, 1.1.1.37 | 546263.3.2594_38.peg | -
OAACLi: ITP oxaloacetate carboxy lyase adding ITP phosphoenolpyruvate forming, irreversible | ITP(3-) + Oxaloacetate → CO2 + IDP(3-) + Phosphoenolpyruvate | cytoplasm | - | g.2182.peg.1953 or g.2182.peg.1117 | -
OAASr: Oxaloacetate synthase, reversible | Citrate + CoA + H+ ⇌ Acetyl-CoA + H2O + Oxaloacetate | cytoplasm | 2.3.3.1, 2.3.3.3, 4.1.3.7 | 546263.3.2600.peg | -
CITL: Citrate Lyase | Citrate → Acetate + Oxaloacetate | cytoplasm | 4.1.3.6 | g.2182.peg.1011 | -
SUCD4: succinate dehyrdogenase | FADH2 + Ubiquinone-8 ⇌ FAD + Ubiquinol-8 | cytoplasm | 1.3.99.1 | (g.2182.peg.1624 and g.2182.peg.1740) or g.2182.peg.1449 or g.2182.peg.1768 | -
r0556ci: succinyl-CoA:enzyme N6-(dihydrolipoyl)lysine S-succinyltransferase, irreversible | dihydrolipoamide + Succinyl-CoA → S-Succinyldihydrolipoamide + CoA | cytoplasm | - | 546263.3.2601_11.peg or 546263.3.2602_12.peg or 546263.3.2604_13.peg or 546263.3.2605_13.peg | -